Organism: Ziziphus jujuba
Source: PlantRegMap
Method: promoter motif matches that lie in conserved elements or pass the FunTFBS conservation filter

Targets with a functional binding site (FunTFBS) (23):
LOC107403588, LOC107406420, LOC107414565, LOC107416368, LOC107419716, LOC107420235, LOC107422801, LOC107423815, LOC107426586, LOC107426880, LOC107428762, LOC107428999, LOC107429574, LOC107430069, LOC107430993, LOC107431085, LOC107431288, LOC107431546, LOC107432097, LOC107432205, LOC107434137, LOC107434386, LOC107435208

Targets with a motif in a conserved element (153):
LOC107431404, LOC107413059, LOC107435927, LOC107431856, LOC107420732, LOC107416152, LOC107419992, LOC107420122, LOC107432632, LOC107425174, LOC107418712, LOC107415646, LOC107432750, LOC107405953, LOC107425346, LOC107405372, LOC107420288, LOC107405964, LOC107412610, LOC107411305, LOC107403719, LOC107412276, LOC107410875, LOC107427793, LOC107414295,
LOC107420392, LOC107406815, LOC107429234, LOC107407342, LOC107433728, LOC107427085, LOC107431682, LOC107411581, LOC107426461, LOC107425728, LOC107433838, LOC107431635, LOC107411989, LOC107424632, LOC107403943, LOC107405920, LOC107413568, LOC107420027, LOC107406566, LOC107428919, LOC107424335, LOC107423139, LOC107415394, LOC107415193, LOC107412552,
LOC107428853, LOC107410509, LOC107412838, LOC107405286, LOC107415760, LOC107435440, LOC107417398, LOC107413121, LOC107404243, LOC107419856, LOC107420955, LOC107418674, LOC107422320, LOC107412577, LOC107405772, LOC107435943, LOC107407637, LOC107412353, LOC107415348, LOC107434209, LOC107406642, LOC107435993, LOC107416845, LOC107428472, LOC107406888,
LOC107420539, LOC107427925, LOC107428302, LOC107407247, LOC107431110, LOC107420401, LOC107432423, LOC107432333, LOC107434912, LOC107426975, LOC107417600, LOC107414602, LOC107428633, LOC107416187, LOC107425980, LOC107426403, LOC107435843, LOC107404754, LOC107406038, LOC107434086, LOC107415649, LOC107406492, LOC107412017, LOC107435308, LOC107424503,
LOC107418435, LOC107432349, LOC107423422, LOC107420329, LOC107411786, LOC107405110, TRNAE-CUC, LOC107423951, LOC107428980, LOC107411897, LOC107406427, LOC107429233, LOC107429042, LOC107420180, LOC107421902, LOC107431070, LOC107415431, LOC107431957, LOC107412298, LOC107428109, LOC107431938, LOC107431083, LOC107404338, LOC107426395, LOC107430108,
LOC107423580, LOC107415358, LOC107414849, LOC107410274, LOC107427945, LOC107426251, LOC107407228, LOC107429281, LOC107414247, LOC107425049, LOC107420998, LOC107426603, LOC107432800, LOC107412032, LOC107431959, LOC107419633, LOC107434187, LOC107405012, LOC107420371, LOC107416297, LOC107406729, LOC107434504, LOC107425587, LOC107403424, LOC107410767,
LOC107431887, LOC107432410, LOC107419494

Regulon: LOC107425917 targets
Product: LOB domain-containing protein 16
